Xanthomonas campestris pv. campestris 27-6
==========================================

Carbohydrate-active enzymes of this genome, by CAZy family (locus or protein name [GenBank protein]).
Taxonomy ID: 340
Lineage: cellular organisms; Bacteria; Pseudomonadati; Pseudomonadota; Gammaproteobacteria; Lysobacterales; Lysobacteraceae; Xanthomonas; Xanthomonas campestris
Glycoside Hydrolases (GH) in 97 proteins; GlycosylTransferases (GT) in 53 proteins; Polysaccharide Lyases (PL) in 6 proteins; Carbohydrate Esterases (CE) in 9 proteins; Carbohydrate-Binding Modules (CBM) in 15 proteins

GH1
  JH258_02620 [WDK67403.1]
GH2
  JH258_00385 [WDK68884.1]
  JH258_16015 [WDK66014.1]
  JH258_06770 [WDK68119.1]
  JH258_15025 [WDK65842.1]
GH3
  JH258_15030 [WDK65843.1]
  JH258_06735 (fragment) [WDK68114.1]
  JH258_09310 [WDK68574.1]
  JH258_06905 (NagZ) [WDK68144.1]
  JH258_02025 [WDK67296.1]
  JH258_00455 [WDK68886.1]
  JH258_05875 [WDK67969.1]
  JH258_07560 [WDK68986.1]
GH5
  JH258_09325 [WDK68577.1]
  JH258_21000 [WDK66872.1]
  JH258_21010 [WDK69186.1]
  JH258_21005 [WDK66873.1]
GH5+CBM2
  JH258_17715 [WDK66313.1]
GH5+CBM63
  JH258_17795 [WDK66323.1]
GH6
  JH258_17790 [WDK69139.1]
  JH258_16005 (fragment) [WDK66012.1]
GH9
  JH258_12400 [WDK65395.1]
GH10
  JH258_00390 [WDK67012.1]
  JH258_00375 [WDK67010.1]
GH12
  JH258_16990 [WDK66190.1]
  JH258_16995 [WDK66191.1]
GH13
  JH258_20340 (TreS) [WDK66758.1]
  JH258_16895 [WDK69122.1]
  JH258_12840 [WDK65466.1]
  JH258_18910 (TreY) [WDK66512.1]
  JH258_20345 [WDK66759.1]
  JH258_04060 [WDK68941.1]
  JH258_12870 [WDK65471.1]
GH15
  JH258_05815 [WDK67957.1]
  JH258_01080 [WDK67128.1]
  JH258_15760 [WDK65970.1]
GH16
  JH258_06395 [WDK68061.1]
GH18
  JH258_15015 [WDK65840.1]
GH19
  JH258_12890 [WDK65473.1]
GH20
  JH258_15020 [WDK65841.1]
GH23
  JH258_12085 [WDK65337.1]
  JH258_17130 [WDK66215.1]
  JH258_13335 [WDK65547.1]
GH23+CBM50
  JH258_05285 [WDK67866.1]
GH28
  JH258_11785 [WDK65280.1]
  JH258_17390 [WDK66260.1]
GH29
  JH258_15010 [WDK65839.1]
  JH258_06740 [WDK68115.1]
GH30
  JH258_05810 [WDK67956.1]
GH31
  JH258_09215 [WDK68558.1]
GH33
  JH258_15115 [WDK65855.1]
GH35
  JH258_12530 [WDK65418.1]
  JH258_09210 [WDK68557.1]
  JH258_15045 [WDK65845.1]
GH37
  JH258_17760 (TreA) [WDK66320.1]
GH39
  JH258_01185 [WDK67149.1]
GH43
  JH258_12495 [WDK69048.1]
  JH258_00355 [WDK67007.1]
GH43+CBM91
  JH258_20255 [WDK66745.1]
  JH258_06340 [WDK68969.1]
  JH258_00460 [WDK68887.1]
  JH258_00685 [WDK67060.1]
GH51
  JH258_06410 [WDK68064.1]
GH53
  JH258_18045 [WDK66365.1]
  JH258_06775 [WDK68120.1]
GH67
  JH258_00475 [WDK68888.1]
GH73
  JH258_10125 (FlgJ) [WDK68719.1]
GH74
  JH258_09200 [WDK68555.1]
GH77
  JH258_18915 [WDK66513.1]
GH84
  JH258_10550 [WDK68795.1]
GH92
  JH258_15040 [WDK65844.1]
  JH258_21290 [WDK66919.1]
  JH258_05830 [WDK67960.1]
  JH258_16815 [WDK66158.1]
GH94
  JH258_00620 [WDK68889.1]
GH95
  JH258_09220 [WDK68559.1]
GH97
  JH258_12855 [WDK65469.1]
  JH258_16020 [WDK66015.1]
GH103
  JH258_17385 (MltB) [WDK66259.1]
  JH258_00160 [WDK66979.1]
GH113
  JH258_03700 [WDK67596.1]
GH121
  JH258_12500 [WDK65412.1]
GH125
  JH258_15035 [WDK69094.1]
GH144
  JH258_11470 [WDK65224.1]
GH146
  JH258_12475 [WDK65408.1]
GH158
  JH258_04010 [WDK67647.1]
GH186
  JH258_00235 [WDK66986.1]
GHnc
  JH258_03165 [WDK67501.1]
  JH258_12935 [WDK69061.1]
  JH258_06685 [WDK68975.1]
  JH258_05480 (MltG) [WDK67900.1]
  JH258_17380 [WDK66258.1]
GT1
  JH258_01750 [WDK67248.1]
  JH258_12690 [WDK65442.1]
GT2
  JH258_03690 [WDK67595.1]
  JH258_05425 (fragment) [WDK67891.1]
  JH258_01050 [WDK67123.1]
  JH258_17685 (MdoH) [WDK66307.1]
  JH258_03355 [WDK67533.1]
  JH258_12700 [WDK65444.1]
  JH258_05420 (fragment) [WDK67890.1]
  JH258_03680 [WDK67593.1]
  JH258_02385 [WDK67365.1]
  JH258_08650 [WDK68455.1]
  JH258_08805 [WDK68485.1]
  JH258_01815 [WDK67259.1]
  JH258_14875 [WDK65813.1]
  JH258_02780 [WDK67433.1]
GT2+GT2
  JH258_10045 [WDK68704.1]
GT2+GTnc
  JH258_15260 [WDK65880.1]
GT4
  JH258_16805 [WDK66156.1]
  JH258_05165 [WDK67853.1]
  JH258_03315 [WDK67527.1]
  JH258_08835 [WDK69004.1]
  JH258_08840 [WDK68491.1]
  JH258_03295 [WDK67525.1]
  JH258_02630 [WDK67405.1]
  JH258_12755 [WDK65453.1]
GT5
  JH258_18930 (GlgA) [WDK66516.1]
GT9
  JH258_05325 [WDK67873.1]
GT19
  JH258_07315 (LpxB) [WDK68219.1]
GT20
  JH258_15765 (OtsA) [WDK65971.1]
  JH258_15525 (GgpS) [WDK65924.1]
GT25
  JH258_19995 [WDK66695.1]
GT26
  JH258_12730 [WDK65449.1]
GT28
  JH258_03935 (MurG) [WDK67633.1]
GT30
  JH258_16790 (WaaA) [WDK66153.1]
GT32
  JH258_12375 [WDK65391.1]
  JH258_20360 [WDK66762.1]
GT41
  JH258_04685 [WDK67765.1]
GT51
  JH258_14880 (MtgA) [WDK65814.1]
  JH258_16335 [WDK66073.1]
  JH258_15255 (MrcB) [WDK65879.1]
  JH258_05670 (PbpC) [WDK68959.1]
GT70
  JH258_12740 [WDK65451.1]
GT84
  JH258_07515 [WDK68257.1]
GT94
  JH258_12750 [WDK65452.1]
GT119
  JH258_17450 (RodA) [WDK66267.1]
  JH258_03930 (FtsW) [WDK67632.1]
GT121
  JH258_16800 [WDK66155.1]
  JH258_02380 [WDK67364.1]
GTnc
  JH258_17060 [WDK66203.1]
  JH258_17880 [WDK66339.1]
  JH258_03655 [WDK67588.1]
PL1
  JH258_03500 [WDK67561.1]
  JH258_14620 [WDK65770.1]
  JH258_03510 (fragment) [WDK68929.1]
  JH258_03495 [WDK67560.1]
PL3
  JH258_06575 [WDK68091.1]
PL10
  JH258_20415 (PelA) [WDK66772.1]
CE4
  JH258_19550 (PuuE) [WDK66620.1]
CE8
  JH258_20420 [WDK66773.1]
  JH258_11780 [WDK65279.1]
CE9
  JH258_17150 (NagA) [WDK66217.1]
CE11
  JH258_03965 [WDK67639.1]
CE12
  JH258_20290 [WDK69176.1]
  JH258_20230 [WDK66740.1]
CE20
  JH258_09205 [WDK68556.1]
  JH258_00470 [WDK67020.1]
CBM48+GH13
  JH258_18900 (GlgX) [WDK66510.1]
  JH258_18925 [WDK66515.1]
  JH258_18920 (TreZ) [WDK66514.1]
  JH258_20335 (GlgB) [WDK66757.1]
  JH258_15910 (GlgX) [WDK65995.1]
CBM50
  JH258_02355 [WDK67359.1]
  JH258_02175 [WDK67325.1]
  JH258_08990 [WDK68519.1]